Organism: Oryza sativa ssp. indica
Source: MapMan bin assignment (PLAZA 5.0)

Component STN1 (1):
OsR498G0306010000.01

Component CTC1 (1):
OsR498G0917296600.01

MapMan bin: Cell cycle organisation > DNA replication > telomere replication > telomere integrity maintenance complex
Identifier: 13.2.5.2
Parent bin: Cell cycle organisation > DNA replication > telomere replication
Child terms with annotated genes: Cell cycle organisation > DNA replication > telomere replication > telomere integrity maintenance complex > component STN1 (1); Cell cycle organisation > DNA replication > telomere replication > telomere integrity maintenance complex > component CTC1 (1)
